A KEGG organism pathway
Organism: Tunturiibacter gelidiferens (Prokaryotes > Bacteria > Acidobacteriota > Tunturiibacter)
The steps and any description are KEGG's general ones. This genome's genes are matched to them by orthology.
Only part of this genome's gene assignments is listed here.

Reactions:
* 3-Cyano-L-alanine => gamma-Glutamyl-beta-cyanoalanine. 3-Cyano-L-alanine + L-Glutamate <=> gamma-Glutamyl-beta-cyanoalanine + H2O (R03970, EC 2.3.2.2). Catalysed by gamma-glutamyltranspeptidase / glutathione hydrolase: ggt (RBB81_05995).
* 3-Aminopropiononitrile => gamma-Glutamyl-beta-aminopropiononitrile. 3-Aminopropiononitrile + L-Glutamate <=> gamma-Glutamyl-beta-aminopropiononitrile + H2O (R03971, EC 2.3.2.2). Catalysed by gamma-glutamyltranspeptidase / glutathione hydrolase: ggt.
* Dhurrin => (S)-4-Hydroxymandelonitrile. Dhurrin + H2O <=> (S)-4-Hydroxymandelonitrile + beta-D-Glucose (R10035, EC 3.2.1.21). Catalysed by beta-glucosidase: RBB81_02760, bglX (RBB81_03045), RBB81_03055, RBB81_07655, RBB81_08875, RBB81_13490, RBB81_14415, RBB81_14830, RBB81_18970; beta-glucosidase: RBB81_07870, RBB81_09195, RBB81_13575.
* Glycine <=> L-Serine. 5,10-Methylenetetrahydrofolate + Glycine + H2O <=> Tetrahydrofolate + L-Serine (R00945, EC 2.1.2.1). Catalysed by glycine hydroxymethyltransferase: glyA (RBB81_04755).
* Prunasin => Mandelonitrile. Prunasin + H2O <=> Mandelonitrile + D-Glucose (R02558, EC 3.2.1.21). Catalysed by beta-glucosidase: RBB81_02760, bglX, RBB81_03055, RBB81_07655, RBB81_08875, RBB81_13490, RBB81_14415, RBB81_14830, RBB81_18970; beta-glucosidase: RBB81_07870, RBB81_09195, RBB81_13575.
* Amygdalin => Prunasin. Prunasin + D-Glucose <=> Amygdalin + H2O (R02985, EC 3.2.1.21). Catalysed by beta-glucosidase: RBB81_02760, bglX, RBB81_03055, RBB81_07655, RBB81_08875, RBB81_13490, RBB81_14415, RBB81_14830, RBB81_18970; beta-glucosidase: RBB81_07870, RBB81_09195, RBB81_13575.
* Lotaustralin => (2R)-2-Hydroxy-2-methylbutanenitrile. Lotaustralin + H2O <=> (2R)-2-Hydroxy-2-methylbutanenitrile + beta-D-Glucose (R10039, EC 3.2.1.21). Catalysed by beta-glucosidase: RBB81_02760, bglX, RBB81_03055, RBB81_07655, RBB81_08875, RBB81_13490, RBB81_14415, RBB81_14830, RBB81_18970; beta-glucosidase: RBB81_07870, RBB81_09195, RBB81_13575.
* Linamarin => Acetone cyanohydrin. Linamarin + H2O <=> Acetone cyanohydrin + beta-D-Glucose (R10040, EC 3.2.1.21). Catalysed by beta-glucosidase: RBB81_02760, bglX, RBB81_03055, RBB81_07655, RBB81_08875, RBB81_13490, RBB81_14415, RBB81_14830, RBB81_18970; beta-glucosidase: RBB81_07870, RBB81_09195, RBB81_13575.

Name of this pathway: Cyanoamino acid metabolism - Tunturiibacter gelidiferens
KEGG pathway tgi00460
Class: Metabolism > Metabolism of other amino acids
